L-isoleucine biosynthesis in Bacillus anthracis

Class: Amino-acid biosynthesis. Proteins placed by automatic annotation (unreviewed entries).

Sub-pathway: 2-oxobutanoate from L-threonine
Step 1 of 1: threonine ammonia-lyase (EC 4.3.1.19). Genes: ilvA (GBAA_1854, A0A6L8PGH7), ilvA (BA_1854, A0AAC8NAN3)
  L-threonine = 2-oxobutanoate + NH4(+) [RHEA:22108]

Sub-pathway: L-isoleucine from 2-oxobutanoate
Step 1 of 4: acetolactate synthase (EC 2.2.1.6). Genes: ilvB (GBAA_1417, A0A6H3AC98), ilvB2 (GBAA_1850, A0A6H3AD13), ilvN (GBAA_1418, A0A6L8P2G3), ilvB (BA_1417, A0AAC8SG90), ilvB2 (BA_1850, A0AAC8SGH6)
  2 pyruvate + H(+) = (2S)-2-acetolactate + CO2 [RHEA:25249]
Step 4 of 4: branched-chain-amino-acid transaminase (EC 2.6.1.42). Genes: ilvE2 (BA_1849, A0A0F7RFZ6)
  L-isoleucine + 2-oxoglutarate = (S)-3-methyl-2-oxopentanoate + L-glutamate [RHEA:24801]
  L-leucine + 2-oxoglutarate = 4-methyl-2-oxopentanoate + L-glutamate [RHEA:18321]
  L-valine + 2-oxoglutarate = 3-methyl-2-oxobutanoate + L-glutamate [RHEA:24813]
Step 4 of 4: branched-chain-amino-acid transaminase (EC 2.6.1.42). Genes: ilvE1 (GBAA_1416, Q81JD6), ilvE2 (GBAA_1849, A0A6L7HAB1)
  L-isoleucine + 2-oxoglutarate = (S)-3-methyl-2-oxopentanoate + L-glutamate [RHEA:24801]
  L-valine + 2-oxoglutarate = 3-methyl-2-oxobutanoate + L-glutamate [RHEA:24813]
  L-leucine + 2-oxoglutarate = 4-methyl-2-oxopentanoate + L-glutamate [RHEA:18321]
Step 4 of 4: branched-chain-amino-acid transaminase (EC 2.6.1.42). Genes: ilvE1 (BA_1416, A0AAQ3J0Y3)
  L-valine + 2-oxoglutarate = 3-methyl-2-oxobutanoate + L-glutamate [RHEA:24813]
  L-leucine + 2-oxoglutarate = 4-methyl-2-oxopentanoate + L-glutamate [RHEA:18321]
  L-isoleucine + 2-oxoglutarate = (S)-3-methyl-2-oxopentanoate + L-glutamate [RHEA:24801]

Not placed at a step:
Other members. Genes: ilvN (BA_1418, A0A2B0Y7T0)
